Pathway: Cysteine and methionine metabolism - Pseudoalteromonas maricaloris DSM 15914
KEGG pathway pmaz00270
Organism: Pseudoalteromonas maricaloris DSM 15914 (Prokaryotes > Bacteria > other Gammaproteobacteria > Pseudoalteromonas)
Derived from the reference map by orthology, which does not show that the pathway is active here.
Class: Metabolism > Amino acid metabolism

## Methionine biosynthesis, aspartate => homoserine => methionine (module M00017, complete in this genome)
1. L-Aspartate => 4-Phospho-L-aspartate. ATP + L-Aspartate <=> ADP + 4-Phospho-L-aspartate (R00480, EC 2.7.2.4). Catalysed by aspartate kinase: lysC (R5H13_07895), R5H13_13680; bifunctional aspartokinase / homoserine dehydrogenase 1: thrA (R5H13_14175); bifunctional aspartokinase / homoserine dehydrogenase 2: metL (R5H13_01770).
2. 4-Phospho-L-aspartate => L-Aspartate 4-semialdehyde. L-Aspartate 4-semialdehyde + Orthophosphate + NADP+ <=> 4-Phospho-L-aspartate + NADPH + H+ (R02291, EC 1.2.1.11). Catalysed by aspartate-semialdehyde dehydrogenase: R5H13_06000, asd (R5H13_21290).
3. L-Aspartate 4-semialdehyde <=> L-Homoserine. L-Homoserine + NAD+ <=> L-Aspartate 4-semialdehyde + NADH + H+ (R01773, EC 1.1.1.3). Catalysed by bifunctional aspartokinase / homoserine dehydrogenase 1: thrA; bifunctional aspartokinase / homoserine dehydrogenase 2: metL. Alternatively: L-Homoserine + NADP+ <=> L-Aspartate 4-semialdehyde + NADPH + H+ (R01775, EC 1.1.1.3). Catalysed by bifunctional aspartokinase / homoserine dehydrogenase 1: thrA; bifunctional aspartokinase / homoserine dehydrogenase 2: metL.
4. L-Homoserine <=> O-Succinyl-L-homoserine. Succinyl-CoA + L-Homoserine <=> CoA + O-Succinyl-L-homoserine (R01777, EC 2.3.1.46). Catalysed by homoserine O-acetyltransferase/O-succinyltransferase: R5H13_01200; homoserine O-succinyltransferase/O-acetyltransferase: metA (R5H13_05735).
5. O-Succinyl-L-homoserine => L-Cystathionine. O-Succinyl-L-homoserine + L-Cysteine <=> L-Cystathionine + Succinate (R03260, EC 2.5.1.48). Catalysed by cystathionine gamma-synthase: metB (R5H13_01765).
6. From the product of step 3: L-Homoserine => O-Phospho-L-homoserine. ATP + L-Homoserine <=> ADP + O-Phospho-L-homoserine (R01771, EC 2.7.1.39). Catalysed by homoserine kinase: thrB (R5H13_14170).
7. O-Phospho-L-homoserine => L-Cystathionine. Reaction R13363. No gene is listed for this step.
8. L-Cystathionine => L-Homocysteine. L-Cystathionine + H2O <=> L-Homocysteine + Ammonia + Pyruvate (R01286, EC 4.4.1.13). Catalysed by cysteine-S-conjugate beta-lyase: R5H13_07790.
9. L-Homocysteine => L-Methionine. 5-Methyltetrahydrofolate + L-Homocysteine <=> Tetrahydrofolate + L-Methionine (R00946, EC 2.1.1.13). Catalysed by 5-methyltetrahydrofolate--homocysteine methyltransferase: metH (R5H13_05745). Alternatively: 5-Methyltetrahydropteroyltri-L-glutamate + L-Homocysteine <=> Tetrahydropteroyltri-L-glutamate + L-Methionine (R04405, EC 2.1.1.14). Catalysed by 5-methyltetrahydropteroyltriglutamate--homocysteine methyltransferase: metE (R5H13_12990), R5H13_22960.

## Cysteine biosynthesis, serine => cysteine (module M00021, complete in this genome)
1. L-Serine <=> O-Acetyl-L-serine. L-Serine + Acetyl-CoA <=> O-Acetyl-L-serine + CoA (R00586, EC 2.3.1.30). Catalysed by serine O-acetyltransferase: cysE (R5H13_15255).
2. O-Acetyl-L-serine + Hydrogen sulfide => L-Cysteine. O-Acetyl-L-serine + Hydrogen sulfide <=> L-Cysteine + Acetate (R00897, EC 2.5.1.47). Catalysed by cysteine synthase: cysK (R5H13_07485).

## Methionine salvage pathway (module M00034, partly present)
1. L-Methionine => S-Adenosyl-L-methionine. Orthophosphate + Diphosphate + S-Adenosyl-L-methionine <=> ATP + L-Methionine + H2O (R00177, EC 2.5.1.6). Catalysed by S-adenosylmethionine synthetase: metK (R5H13_15015), R5H13_00370.
2. S-Adenosyl-L-methionine => S-Adenosylmethioninamine. S-Adenosyl-L-methionine + H+ <=> S-Adenosylmethioninamine + CO2 (R00178, EC 4.1.1.50). Catalysed by S-adenosylmethionine decarboxylase: speD (R5H13_01885).
3. S-Adenosylmethioninamine => 5'-Methylthioadenosine. S-Adenosylmethioninamine + Putrescine <=> 5'-Methylthioadenosine + Spermidine (R01920, EC 2.5.1.16). Catalysed by spermidine synthase: R5H13_01245, R5H13_13955, speE (R5H13_18015).
4. 5'-Methylthioadenosine => 5-Methylthio-D-ribose. 5'-Methylthioadenosine + H2O <=> Adenine + 5-Methylthio-D-ribose (R01401, EC 3.2.2.9). Catalysed by adenosylhomocysteine nucleosidase: mtnN (R5H13_03870).
5. 5-Methylthio-D-ribose => S-Methyl-5-thio-D-ribose 1-phosphate. ATP + 5-Methylthio-D-ribose <=> ADP + S-Methyl-5-thio-D-ribose 1-phosphate (R04143, EC 2.7.1.100). Catalysed by 5-methylthioribose kinase: mtnK (R5H13_18145).
* Alternative to steps 4-5: 5'-Methylthioadenosine => S-Methyl-5-thio-D-ribose 1-phosphate. 5'-Methylthioadenosine + Orthophosphate <=> Adenine + S-Methyl-5-thio-D-ribose 1-phosphate (R01402, EC 2.4.2.28). Catalysed by purine-nucleoside/S-methyl-5'-thioadenosine phosphorylase / adenosine deaminase: pgeF (R5H13_12685).
6. S-Methyl-5-thio-D-ribose 1-phosphate <=> S-Methyl-5-thio-D-ribulose 1-phosphate (R04420, EC 5.3.1.23). Catalysed by methylthioribose-1-phosphate isomerase: mtnA (R5H13_18140).
7. S-Methyl-5-thio-D-ribulose 1-phosphate => 2,3-Diketo-5-methylthiopentyl-1-phosphate. S-Methyl-5-thio-D-ribulose 1-phosphate <=> 2,3-Diketo-5-methylthiopentyl-1-phosphate + H2O (R07392, EC 4.2.1.109). Catalysed by methylthioribulose-1-phosphate dehydratase: R5H13_18105.
8. 2,3-Diketo-5-methylthiopentyl-1-phosphate => 2-Hydroxy-3-keto-5-methylthiopentenyl-1-phosphate. Reaction R07393. No gene is listed for this step.
9. 2-Hydroxy-3-keto-5-methylthiopentenyl-1-phosphate => 1,2-Dihydroxy-5-(methylthio)pent-1-en-3-one. Reaction R07394. No gene is listed for this step.
* Alternative to steps 8-9: 2,3-Diketo-5-methylthiopentyl-1-phosphate => 1,2-Dihydroxy-5-(methylthio)pent-1-en-3-one. 2,3-Diketo-5-methylthiopentyl-1-phosphate + H2O <=> 1,2-Dihydroxy-5-(methylthio)pent-1-en-3-one + Orthophosphate (R07395, EC 3.1.3.77). Catalysed by enolase-phosphatase E1: mtnC (R5H13_18110).
10. 1,2-Dihydroxy-5-(methylthio)pent-1-en-3-one => 4-Methylthio-2-oxobutanoic acid. 1,2-Dihydroxy-5-(methylthio)pent-1-en-3-one + Oxygen <=> 4-Methylthio-2-oxobutanoic acid + Formate (R07364, EC 1.13.11.54). Catalysed by 1,2-dihydroxy-3-keto-5-methylthiopentene dioxygenase: R5H13_18115.
11. 4-Methylthio-2-oxobutanoic acid => L-Methionine. Reaction R07396 or R12507. No gene is listed for this step.

## Methionine degradation (module M00035, partly present)
1. L-Methionine => S-Adenosyl-L-methionine. Reaction R00177 (metK, R5H13_00370), as in step 1 of module M00034.
2. S-Adenosyl-L-methionine => S-Adenosyl-L-homocysteine. S-Adenosyl-L-methionine + DNA cytosine <=> S-Adenosyl-L-homocysteine + 5-Methylcytosine in DNA (R04858, EC 2.1.1.37). Catalysed by DNA (cytosine-5)-methyltransferase 1: R5H13_03105.
3. S-Adenosyl-L-homocysteine => L-Homocysteine. Reaction R00192. No gene is listed for this step.
4. L-Serine + L-Homocysteine => L-Cystathionine. L-Serine + L-Homocysteine <=> L-Cystathionine + H2O (R01290, EC 4.2.1.22). Catalysed by cystathionine beta-synthase: R5H13_11795.

## Further reactions
* S-Adenosyl-L-homocysteine => S-Ribosyl-L-homocysteine. S-Adenosyl-L-homocysteine + H2O <=> S-Ribosyl-L-homocysteine + Adenine (R00194, EC 3.2.2.9). Catalysed by adenosylhomocysteine nucleosidase: mtnN.
* L-Methionine => Methanethiol. L-Methionine + H2O <=> Methanethiol + Ammonia + 2-Oxobutanoate (R00654, EC 4.4.1.11). Catalysed by methionine-gamma-lyase: R5H13_12315.
* 1,2-Dihydroxy-5-(methylthio)pent-1-en-3-one => 3-(Methylthio)propanoate. 1,2-Dihydroxy-5-(methylthio)pent-1-en-3-one + Oxygen <=> 3-(Methylthio)propanoate + Formate + CO (R07363, EC 1.13.11.53). Catalysed by 1,2-dihydroxy-3-keto-5-methylthiopentene dioxygenase: R5H13_18115.
* L-Homoserine => O-Acetyl-L-homoserine. Acetyl-CoA + L-Homoserine <=> CoA + O-Acetyl-L-homoserine (R01776, EC 2.3.1.31). Catalysed by homoserine O-acetyltransferase/O-succinyltransferase: R5H13_01200; homoserine O-succinyltransferase/O-acetyltransferase: metA.
* O-Acetyl-L-homoserine => L-Homocysteine. O-Acetyl-L-homoserine + Thiosulfate + Thioredoxin + H+ <=> L-Homocysteine + Sulfite + Thioredoxin disulfide + Acetate (R02026). Catalysed by cystathionine gamma-synthase: metB.
* O-Acetyl-L-homoserine => L-Cystathionine. O-Acetyl-L-homoserine + L-Cysteine <=> L-Cystathionine + Acetate (R03217, EC 2.5.1.48). Catalysed by cystathionine gamma-synthase: metB.
* O-Succinyl-L-homoserine => 2-Oxobutanoate. O-Succinyl-L-homoserine + H2O <=> 2-Oxobutanoate + Succinate + Ammonia (R00999, EC 2.5.1.48). Catalysed by cystathionine gamma-synthase: metB.
* 2-Oxobutanoate <=> (S)-2-Aminobutanoate. (S)-2-Aminobutanoate + 2-Oxoglutarate <=> 2-Oxobutanoate + L-Glutamate (R10991, EC 2.6.1.42). Catalysed by branched-chain amino acid aminotransferase: R5H13_01305, R5H13_07830.
* (S)-2-Aminobutanoate => gamma-L-Glutamyl-L-2-aminobutyrate. ATP + L-Glutamate + (S)-2-Aminobutanoate <=> ADP + Orthophosphate + gamma-L-Glutamyl-L-2-aminobutyrate (R10993, EC 6.3.2.2). Catalysed by glutamate---cysteine ligase: gshA (R5H13_12670).
* gamma-L-Glutamyl-L-2-aminobutyrate => Ophthalmate. ATP + gamma-L-Glutamyl-L-2-aminobutyrate + Glycine <=> ADP + Orthophosphate + Ophthalmate (R10994, EC 6.3.2.3). Catalysed by glutathione synthase: gshB (R5H13_03550), gshB (R5H13_14230).
* O-Succinyl-L-homoserine => L-Homocysteine. O-Succinyl-L-homoserine + Hydrogen sulfide <=> L-Homocysteine + Succinate (R01288, EC 2.5.1.48). Catalysed by cystathionine gamma-synthase: metB.
* L-Cysteine <=> Pyruvate. L-Cysteine + H2O <=> Hydrogen sulfide + Pyruvate + Ammonia (R00782, EC 4.4.1.13). Catalysed by cysteine-S-conjugate beta-lyase: R5H13_07790.
* 3-Sulfino-L-alanine => 3-Sulfinylpyruvate. 3-Sulfino-L-alanine + 2-Oxoglutarate <=> 3-Sulfinylpyruvate + L-Glutamate (R02619, EC 2.6.1.1). Catalysed by aspartate aminotransferase: R5H13_23700; aspartate aminotransferase: R5H13_12515.
* Mercaptopyruvate => Pyruvate. Mercaptopyruvate + Thioredoxin <=> Hydrogen sulfide + Pyruvate + Thioredoxin disulfide (R03105, EC 2.8.1.2). Catalysed by thiosulfate/3-mercaptopyruvate sulfurtransferase: R5H13_16550.
* L-Cysteine <=> Mercaptopyruvate. L-Cysteine + 2-Oxoglutarate <=> Mercaptopyruvate + Glutamate (R00896, EC 2.6.1.1). Catalysed by aspartate aminotransferase: R5H13_23700; aspartate aminotransferase: R5H13_12515.
* L-Cysteate <=> 3-Sulfopyruvate. L-Cysteate + 2-Oxoglutarate <=> 3-Sulfopyruvate + L-Glutamate (R02433, EC 2.6.1.1). Catalysed by aspartate aminotransferase: R5H13_23700; aspartate aminotransferase: R5H13_12515.
* L-Cysteine <=> D-Cysteine (R00903, EC 5.1.1.10). Catalysed by amino-acid racemase: R5H13_23585.
* L-Cystine => Thiocysteine. L-Cystine + H2O <=> Pyruvate + Ammonia + Thiocysteine (R02408, EC 4.4.1.13). Catalysed by cysteine-S-conjugate beta-lyase: R5H13_07790.
* L-Serine => Dehydroalanine. L-Serine <=> Dehydroalanine + H2O (R00590, EC 4.3.1.17). Catalysed by L-serine dehydratase: R5H13_06735.
* O-Phospho-L-serine <=> 3-Phosphonooxypyruvate. O-Phospho-L-serine + 2-Oxoglutarate <=> 3-Phosphonooxypyruvate + L-Glutamate (R04173, EC 2.6.1.52). Catalysed by phosphoserine aminotransferase: serC (R5H13_08975).
* 3-Phosphonooxypyruvate <=> 3-Phospho-D-glycerate. 3-Phospho-D-glycerate + NAD+ <=> 3-Phosphonooxypyruvate + NADH + H+ (R01513, EC 1.1.1.95). Catalysed by D-3-phosphoglycerate dehydrogenase / 2-oxoglutarate reductase: serA (R5H13_14465).
* O-Phospho-L-serine => L-Cysteine. O-Phospho-L-serine + Hydrogen sulfide <=> L-Cysteine + Orthophosphate (R07274, EC 2.5.1.47). Catalysed by cysteine synthase: cysK.
* L-Methionine S-oxide => L-Methionine. L-Methionine + Thioredoxin disulfide + H2O <=> L-Methionine S-oxide + Thioredoxin (R02025, EC 1.8.4.14). Catalysed by L-methionine (R)-S-oxide reductase: R5H13_08515.
* (2R)-3-Sulfolactate <=> 3-Sulfopyruvate. (2R)-3-Sulfolactate + NAD+ <=> 3-Sulfopyruvate + NADH + H+ (R07136, EC 1.1.1.37). Catalysed by malate dehydrogenase: mdh (R5H13_14470).

## Modules complete in this genome
* Cysteine biosynthesis, serine => cysteine (M00021)
* Methionine biosynthesis, aspartate => homoserine => methionine (M00017)
